Selenocysteinyl-tRNA(Sec) biosynthesis in Aurantiacibacter atlanticus

Class: Aminoacyl-tRNA biosynthesis. Proteins placed by automatic annotation (unreviewed entries).

Sub-pathway: L-seryl-tRNA(Sec) from L-serine and tRNA(Sec)
Step 1 of 1: serine--tRNA ligase (EC 6.1.1.11). Genes: serS (CP97_05010, A0A0H4VA57)
  tRNA(Ser) + L-serine + ATP = L-seryl-tRNA(Ser) + AMP + diphosphate + H(+) [RHEA:12292]
  tRNA(Sec) + L-serine + ATP = L-seryl-tRNA(Sec) + AMP + diphosphate + H(+) [RHEA:42580]
